1-deoxy-D-xylulose 5-phosphate biosynthesis in Croceibacterium xixiisoli

Class: Metabolic intermediate biosynthesis. Proteins placed by automatic annotation (unreviewed entries).

Sub-pathway: 1-deoxy-D-xylulose 5-phosphate from D-glyceraldehyde 3-phosphate and pyruvate
Step 1 of 1: 1-deoxy-D-xylulose-5-phosphate synthase (EC 2.2.1.7). Genes: dxs (GRI97_00595, A0A6I4TN45)
  D-glyceraldehyde 3-phosphate + pyruvate + H(+) = 1-deoxy-D-xylulose 5-phosphate + CO2 [RHEA:12605]
